Organism: Capsella rubella
Source: PlantRegMap
Method: promoter scan with the factor's binding motif, no further support

Genes with the motif in their promoter (366):
Carubv10015126m.g, Carubv10018621m.g, Carubv10010738m.g, Carubv10013413m.g, Carubv10020554m.g, Carubv10016514m.g, Carubv10019839m.g, Carubv10021182m.g, Carubv10027123m.g, Carubv10017595m.g, Carubv10023960m.g, Carubv10027805m.g, Carubv10006717m.g, Carubv10018454m.g, Carubv10021549m.g, Carubv10027879m.g, Carubv10012557m.g, Carubv10019984m.g, Carubv10027789m.g, Carubv10027562m.g, Carubv10008091m.g, Carubv10022778m.g, Carubv10016410m.g, Carubv10005908m.g, Carubv10004868m.g,
Carubv10011448m.g, Carubv10009694m.g, Carubv10003289m.g, Carubv10019803m.g, Carubv10018644m.g, Carubv10019135m.g, Carubv10027215m.g, Carubv10002627m.g, Carubv10018296m.g, Carubv10024803m.g, Carubv10024990m.g, Carubv10001284m.g, Carubv10023858m.g, Carubv10015385m.g, Carubv10005574m.g, Carubv10020410m.g, Carubv10015578m.g, Carubv10016384m.g, Carubv10027368m.g, Carubv10026406m.g, Carubv10023055m.g, Carubv10001892m.g, Carubv10027804m.g, Carubv10022611m.g, Carubv10003198m.g,
Carubv10018951m.g, Carubv10025405m.g, Carubv10020667m.g, Carubv10021170m.g, Carubv10017107m.g, Carubv10000219m.g, Carubv10020064m.g, Carubv10016348m.g, Carubv10010390m.g, Carubv10015579m.g, Carubv10009599m.g, Carubv10002645m.g, Carubv10008004m.g, Carubv10016266m.g, Carubv10019302m.g, Carubv10005176m.g, Carubv10014061m.g, Carubv10003335m.g, Carubv10000421m.g, Carubv10019013m.g, Carubv10013531m.g, Carubv10002775m.g, Carubv10023845m.g, Carubv10015926m.g, Carubv10001547m.g,
Carubv10022887m.g, Carubv10020498m.g, Carubv10022122m.g, Carubv10004650m.g, Carubv10025389m.g, Carubv10024032m.g, Carubv10020078m.g, Carubv10024129m.g, Carubv10006446m.g, Carubv10004195m.g, Carubv10016925m.g, Carubv10015401m.g, Carubv10012101m.g, Carubv10000395m.g, Carubv10001114m.g, Carubv10009862m.g, Carubv10020456m.g, Carubv10013779m.g, Carubv10001224m.g, Carubv10004687m.g, Carubv10012912m.g, Carubv10000367m.g, Carubv10024272m.g, Carubv10021906m.g, Carubv10015529m.g,
Carubv10017141m.g, Carubv10006244m.g, Carubv10022350m.g, Carubv10020419m.g, Carubv10026416m.g, Carubv10018514m.g, Carubv10022683m.g, Carubv10014505m.g, Carubv10013794m.g, Carubv10023955m.g, Carubv10024919m.g, Carubv10027896m.g, Carubv10009502m.g, Carubv10021621m.g, Carubv10014003m.g, Carubv10006655m.g, Carubv10021592m.g, Carubv10028483m.g, Carubv10028268m.g, Carubv10024092m.g, Carubv10014497m.g, Carubv10003820m.g, Carubv10012257m.g, Carubv10011156m.g, Carubv10011732m.g,
Carubv10022545m.g, Carubv10011053m.g, Carubv10012927m.g, Carubv10021901m.g, Carubv10018347m.g, Carubv10008589m.g, Carubv10020788m.g, Carubv10004914m.g, Carubv10006752m.g, Carubv10022880m.g, Carubv10027816m.g, Carubv10025882m.g, Carubv10026873m.g, Carubv10024672m.g, Carubv10007224m.g, Carubv10011509m.g, Carubv10022112m.g, Carubv10003420m.g, Carubv10014860m.g, Carubv10017163m.g, Carubv10017419m.g, Carubv10023537m.g, Carubv10003889m.g, Carubv10011560m.g, Carubv10001704m.g,
Carubv10003748m.g, Carubv10010688m.g, Carubv10028158m.g, Carubv10019045m.g, Carubv10000092m.g, Carubv10007308m.g, Carubv10028095m.g, Carubv10025570m.g, Carubv10027338m.g, Carubv10027722m.g, Carubv10007017m.g, Carubv10002443m.g, Carubv10025552m.g, Carubv10025689m.g, Carubv10022073m.g, Carubv10018569m.g, Carubv10024786m.g, Carubv10019206m.g, Carubv10005046m.g, Carubv10018669m.g, Carubv10024054m.g, Carubv10027359m.g, Carubv10009011m.g, Carubv10011015m.g, Carubv10014842m.g,
Carubv10000093m.g, Carubv10011369m.g, Carubv10015397m.g, Carubv10017472m.g, Carubv10013342m.g, Carubv10019784m.g, Carubv10002486m.g, Carubv10005072m.g, Carubv10011256m.g, Carubv10018143m.g, Carubv10020500m.g, Carubv10002639m.g, Carubv10009072m.g, Carubv10017682m.g, Carubv10010290m.g, Carubv10000090m.g, Carubv10015442m.g, Carubv10000839m.g, Carubv10002951m.g, Carubv10023811m.g, Carubv10021017m.g, Carubv10019702m.g, Carubv10016746m.g, Carubv10027502m.g, Carubv10022590m.g,
Carubv10026407m.g, Carubv10021483m.g, Carubv10025129m.g, Carubv10002315m.g, Carubv10023798m.g, Carubv10018273m.g, Carubv10002887m.g, Carubv10018734m.g, Carubv10005244m.g, Carubv10020440m.g, Carubv10008214m.g, Carubv10013061m.g, Carubv10023207m.g, Carubv10023312m.g, Carubv10001968m.g, Carubv10013474m.g, Carubv10016345m.g, Carubv10018110m.g, Carubv10006152m.g, Carubv10000728m.g, Carubv10009680m.g, Carubv10027829m.g, Carubv10018965m.g, Carubv10014632m.g, Carubv10015897m.g,
Carubv10010469m.g, Carubv10022104m.g, Carubv10028110m.g, Carubv10014048m.g, Carubv10020124m.g, Carubv10013445m.g, Carubv10023281m.g, Carubv10002976m.g, Carubv10016562m.g, Carubv10004924m.g, Carubv10025820m.g, Carubv10018445m.g, Carubv10019870m.g, Carubv10006528m.g, Carubv10020127m.g, Carubv10025738m.g, Carubv10026772m.g, Carubv10004245m.g, Carubv10014111m.g, Carubv10020647m.g, Carubv10001380m.g, Carubv10015565m.g, Carubv10023615m.g, Carubv10010768m.g, Carubv10026785m.g,
Carubv10003880m.g, Carubv10011644m.g, Carubv10024101m.g, Carubv10026188m.g, Carubv10016980m.g, Carubv10009602m.g, Carubv10016792m.g, Carubv10009180m.g, Carubv10001731m.g, Carubv10025424m.g, Carubv10016429m.g, Carubv10025063m.g, Carubv10004432m.g, Carubv10012250m.g, Carubv10008697m.g, Carubv10026100m.g, Carubv10018643m.g, Carubv10012157m.g, Carubv10027350m.g, Carubv10011765m.g, Carubv10026331m.g, Carubv10015888m.g, Carubv10018135m.g, Carubv10012058m.g, Carubv10022305m.g,
Carubv10025174m.g, Carubv10016117m.g, Carubv10001420m.g, Carubv10028560m.g, Carubv10007095m.g, Carubv10007596m.g, Carubv10000975m.g, Carubv10000573m.g, Carubv10005419m.g, Carubv10026583m.g, Carubv10007065m.g, Carubv10017372m.g, Carubv10023914m.g, Carubv10012988m.g, Carubv10016183m.g, Carubv10024758m.g, Carubv10017109m.g, Carubv10005916m.g, Carubv10000317m.g, Carubv10001787m.g, Carubv10001736m.g, Carubv10016884m.g, Carubv10018578m.g, Carubv10015526m.g, Carubv10007970m.g,
Carubv10023694m.g, Carubv10024596m.g, Carubv10008046m.g, Carubv10028380m.g, Carubv10018998m.g, Carubv10018721m.g, Carubv10024757m.g, Carubv10001009m.g, Carubv10012779m.g, Carubv10018798m.g, Carubv10000589m.g, Carubv10010098m.g, Carubv10022011m.g, Carubv10017568m.g, Carubv10015741m.g, Carubv10000153m.g, Carubv10003672m.g, Carubv10022191m.g, Carubv10002853m.g, Carubv10006685m.g, Carubv10011832m.g, Carubv10002112m.g, Carubv10007976m.g, Carubv10009062m.g, Carubv10027698m.g,
Carubv10000775m.g, Carubv10014487m.g, Carubv10020009m.g, Carubv10016122m.g, Carubv10005189m.g, Carubv10016890m.g, Carubv10017811m.g, Carubv10019813m.g, Carubv10011364m.g, Carubv10018594m.g, Carubv10015457m.g, Carubv10014015m.g, Carubv10018318m.g, Carubv10012795m.g, Carubv10020374m.g, Carubv10021398m.g, Carubv10005598m.g, Carubv10008817m.g, Carubv10013325m.g, Carubv10010232m.g, Carubv10016298m.g, Carubv10010893m.g, Carubv10004926m.g, Carubv10010173m.g, Carubv10016657m.g,
Carubv10009385m.g, Carubv10011915m.g, Carubv10023480m.g, Carubv10006669m.g, Carubv10019050m.g, Carubv10015015m.g, Carubv10019441m.g, Carubv10013371m.g, Carubv10009956m.g, Carubv10021630m.g, Carubv10026471m.g, Carubv10022715m.g, Carubv10016145m.g, Carubv10027647m.g, Carubv10004708m.g, Carubv10023691m.g

Regulon: Carubv10026734m.g targets
